EMBL GEMs Paenarthrobacter aurescens TC1: PHAs Metabolism
Organism: Paenarthrobacter aurescens TC1
4 reactions and 1 gene.
The model file names no subsystems; reactions are grouped by the subsystem or pathway that their identifiers have in BiGG, VMH, KEGG or MetaCyc, so a group may be only a fragment of its pathway.

1. 3 Hydroxyacyl ACPCoA Transacylase
   (R)-3-Hydroxydecanoyl-[acyl-carrier protein] + CoA <-> Acyl carrier protein + (R)-Hydroxydecanoyl-CoA  (cytosol)

2. 3 Hydroxyacyl ACPCoA Transacylase
   (R)-3-Hydroxyhexanoyl-[acyl-carrier protein] + CoA <-> Acyl carrier protein + (R)-Hydroxyhexanoyl-CoA  (cytosol)

3. 3R  3 Hydroxyacyl CoANADP oxidoreductase, EC 1.1.1.36
   3-Oxohexanoyl-CoA + H+ + NADPH <-> NADP+ + (R)-Hydroxyhexanoyl-CoA  (cytosol)
   Genes: WP_014921905.1

4. 3R  3 Hydroxyacyl CoANADP oxidoreductase, EC 1.1.1.36
   3-Oxodecanoyl-CoA + H+ + NADPH <-> NADP+ + (R)-Hydroxydecanoyl-CoA  (cytosol)
   Genes: WP_014921905.1